CTP biosynthesis via de novo pathway in Mannheimia bovis

Class: Pyrimidine metabolism. Proteins placed by automatic annotation (unreviewed entries).

Sub-pathway: UDP from UMP (UMPK route)
Step 1 of 1: UMP kinase (EC 2.7.4.22). Genes: pyrH (ICJ55_06610, A0A7H1C0D0)
  UMP + ATP = UDP + ADP [RHEA:24400]

Sub-pathway: CTP from UDP
Step 2 of 2: CTP synthase (glutamine hydrolyzing) (EC 6.3.4.2). Genes: pyrG (ICJ55_00100, A0A7H1C2K0)
  UTP + L-glutamine + ATP + H2O = CTP + L-glutamate + ADP + phosphate + 2 H(+) [RHEA:26426]
  L-glutamine + H2O = L-glutamate + NH4(+) [RHEA:15889]
  UTP + NH4(+) + ATP = CTP + ADP + phosphate + 2 H(+) [RHEA:16597]
